L-alanine degradation via dehydrogenase pathway in Pelosinus fermentans B4

Class: Amino-acid degradation. Proteins placed by automatic annotation (unreviewed entries).

Sub-pathway: NH(3) and pyruvate from L-alanine
Step 1 of 1: alanine dehydrogenase (EC 1.4.1.1). Genes: FB4_1144 (I8RDE3), FB4_4180 (I9LAU9)
  L-alanine + NAD(+) + H2O = pyruvate + NH4(+) + NADH + H(+) [RHEA:18405]
